Organism: Setaria italica
Source: MapMan bin assignment (PLAZA 5.0)

Genes assigned to this bin (1):
- Seita.2G142700

MapMan bin: RNA biosynthesis > DNA-dependent RNA polymerase (Pol) complexes > Pol I-V shared regulatory components > subunit 3
Identifier: 15.1.6.1
Parent bin: RNA biosynthesis > DNA-dependent RNA polymerase (Pol) complexes > Pol I-V shared regulatory components
